L-lysine biosynthesis via DAP pathway in Desulfurobacterium atlanticum

Class: Amino-acid biosynthesis. Proteins placed by automatic annotation (unreviewed entries).

Sub-pathway: (S)-tetrahydrodipicolinate from L-aspartate
Step 1 of 4: aspartate kinase (EC 2.7.2.4). Genes: SAMN06265340_10390 (A0A238YE72)
  L-aspartate + ATP = 4-phospho-L-aspartate + ADP [RHEA:23776]
Step 2 of 4: aspartate-semialdehyde dehydrogenase (EC 1.2.1.11). Genes: asd (SAMN06265340_11333, A0A238ZY69)
  L-aspartate 4-semialdehyde + phosphate + NADP(+) = 4-phospho-L-aspartate + NADPH + H(+) [RHEA:24284]
Step 3 of 4: 4-hydroxy-tetrahydrodipicolinate synthase (EC 4.3.3.7). Genes: dapA (SAMN06265340_10823, A0A238ZE56)
  L-aspartate 4-semialdehyde + pyruvate = (2S,4S)-4-hydroxy-2,3,4,5-tetrahydrodipicolinate + H2O + H(+) [RHEA:34171]
Step 4 of 4: 4-hydroxy-tetrahydrodipicolinate reductase (EC 1.17.1.8). Genes: dapB (SAMN06265340_10821, A0A238ZF41)
  (S)-2,3,4,5-tetrahydrodipicolinate + NAD(+) + H2O = (2S,4S)-4-hydroxy-2,3,4,5-tetrahydrodipicolinate + NADH + H(+) [RHEA:35323]
  (S)-2,3,4,5-tetrahydrodipicolinate + NADP(+) + H2O = (2S,4S)-4-hydroxy-2,3,4,5-tetrahydrodipicolinate + NADPH + H(+) [RHEA:35331]

Sub-pathway: DL-2,6-diaminopimelate from LL-2,6-diaminopimelate
Step 1 of 1: diaminopimelate epimerase (EC 5.1.1.7). Genes: dapF (SAMN06265340_10778, A0A238ZBG8)
  (2S,6S)-2,6-diaminopimelate = meso-2,6-diaminopimelate [RHEA:15393]

Sub-pathway: L-lysine from DL-2,6-diaminopimelate
Step 1 of 1: diaminopimelate decarboxylase (EC 4.1.1.20). Genes: lysA (SAMN06265340_1042, A0A238YN28)
  meso-2,6-diaminopimelate + H(+) = L-lysine + CO2 [RHEA:15101]
